# Pentose phosphate pathway - Sphingomonas hengshuiensis
KEGG pathway sphi00030
Organism: Sphingomonas hengshuiensis (Prokaryotes > Bacteria > Alphaproteobacteria > Sphingomonas)
Genes are placed on KEGG's reference pathway by orthology. The organism may not use every step.
Class: Metabolism > Carbohydrate metabolism

Pentose phosphate pathway, non-oxidative phase, fructose-6P => ribose-5P (module M00007, complete in this genome):
1. D-Fructose 6-phosphate + D-Glyceraldehyde 3-phosphate <=> D-Erythrose 4-phosphate + D-Xylulose 5-phosphate (R01067, EC 2.2.1.1). Catalysed by transketolase: TS85_08955, TS85_09655, TS85_09660.
2. D-Erythrose 4-phosphate + D-Fructose 6-phosphate <=> Sedoheptulose 7-phosphate + D-Glyceraldehyde 3-phosphate. Sedoheptulose 7-phosphate + D-Glyceraldehyde 3-phosphate <=> D-Erythrose 4-phosphate + D-Fructose 6-phosphate (R08575, EC 2.2.1.2). Catalysed by transaldolase: TS85_22490.
3. Sedoheptulose 7-phosphate + D-Glyceraldehyde 3-phosphate <=> D-Ribose 5-phosphate + D-Xylulose 5-phosphate (R01641, EC 2.2.1.1). Catalysed by transketolase: TS85_08955, TS85_09655, TS85_09660.
4. D-Xylulose 5-phosphate <=> D-Ribulose 5-phosphate. D-Ribulose 5-phosphate <=> D-Xylulose 5-phosphate (R01529, EC 5.1.3.1). Catalysed by ribulose-phosphate 3-epimerase: TS85_20315.
5. D-Ribulose 5-phosphate <=> D-Ribose 5-phosphate. D-Ribose 5-phosphate <=> D-Ribulose 5-phosphate (R01056, EC 5.3.1.6). Catalysed by ribose 5-phosphate isomerase B: TS85_21795.

Entner-Doudoroff pathway, glucose-6P => glyceraldehyde-3P + pyruvate (module M00008, complete in this genome):
1. beta-D-Glucose 6-phosphate => D-Glucono-1,5-lactone 6-phosphate. beta-D-Glucose 6-phosphate + NADP+ <=> D-Glucono-1,5-lactone 6-phosphate + NADPH + H+ (R02736, EC 1.1.1.363, 1.1.1.49). Catalysed by glucose-6-phosphate 1-dehydrogenase: TS85_05960.
2. D-Glucono-1,5-lactone 6-phosphate => 6-Phospho-D-gluconate. D-Glucono-1,5-lactone 6-phosphate + H2O <=> 6-Phospho-D-gluconate (R02035, EC 3.1.1.31). Catalysed by 6-phosphogluconolactonase: TS85_05955.
3. 6-Phospho-D-gluconate => 2-Dehydro-3-deoxy-6-phospho-D-gluconate. 6-Phospho-D-gluconate <=> 2-Dehydro-3-deoxy-6-phospho-D-gluconate + H2O (R02036, EC 4.2.1.12). Catalysed by phosphogluconate dehydratase: TS85_05950.
4. 2-Dehydro-3-deoxy-6-phospho-D-gluconate <=> D-Glyceraldehyde 3-phosphate + Pyruvate (R05605, EC 4.1.2.14). Catalysed by 2-dehydro-3-deoxyphosphogluconate aldolase / (4S)-4-hydroxy-2-oxoglutarate aldolase: TS85_05940.

Pentose phosphate pathway (Pentose phosphate cycle) (module M00004, partly present):
1. beta-D-Glucose 6-phosphate => D-Glucono-1,5-lactone 6-phosphate. Reaction R02736 (TS85_05960), as in step 1 of module M00008. Alternatively: beta-D-Glucose 6-phosphate + NAD+ <=> D-Glucono-1,5-lactone 6-phosphate + NADH + H+ (R10907, EC 1.1.1.363). Catalysed by glucose-6-phosphate 1-dehydrogenase: TS85_05960.
2. D-Glucono-1,5-lactone 6-phosphate => 6-Phospho-D-gluconate. Reaction R02035 (TS85_05955), as in step 2 of module M00008.
3. 6-Phospho-D-gluconate => D-Ribulose 5-phosphate. Reaction R01528 or R10221. No gene is listed for this step.
4. D-Ribulose 5-phosphate <=> D-Xylulose 5-phosphate. Reaction R01529 (TS85_20315), as in step 4 of module M00007.
5. From the product of step 3: D-Ribulose 5-phosphate <=> D-Ribose 5-phosphate. Reaction R01056 (TS85_21795), as in step 5 of module M00007.
6. D-Ribose 5-phosphate + D-Xylulose 5-phosphate <=> Sedoheptulose 7-phosphate + D-Glyceraldehyde 3-phosphate. Reaction R01641 (TS85_08955, TS85_09655, TS85_09660), as in step 3 of module M00007.
7. Sedoheptulose 7-phosphate + D-Glyceraldehyde 3-phosphate <=> D-Erythrose 4-phosphate + D-Fructose 6-phosphate. Reaction R08575 (TS85_22490), as in step 2 of module M00007.
8. D-Erythrose 4-phosphate + D-Xylulose 5-phosphate <=> D-Fructose 6-phosphate + D-Glyceraldehyde 3-phosphate. Reaction R01067 (TS85_08955, TS85_09655, TS85_09660), as in step 1 of module M00007.
9. D-Fructose 6-phosphate <=> alpha-D-Glucose 6-phosphate. alpha-D-Glucose 6-phosphate <=> D-Fructose 6-phosphate (R13199, EC 5.3.1.9). Catalysed by glucose-6-phosphate isomerase: TS85_01980.
10. alpha-D-Glucose 6-phosphate <=> beta-D-Glucose 6-phosphate (R02739, EC 5.3.1.9). Catalysed by glucose-6-phosphate isomerase: TS85_01980.

Further reactions:
D-Fructose 6-phosphate => D-Fructose 1,6-bisphosphate. ATP + D-Fructose 6-phosphate <=> ADP + D-Fructose 1,6-bisphosphate (R00756, EC 2.7.1.11). Catalysed by 6-phosphofructokinase 2: TS85_11275.
D-Fructose 1,6-bisphosphate <=> D-Glyceraldehyde 3-phosphate. D-Fructose 1,6-bisphosphate <=> Glycerone phosphate + D-Glyceraldehyde 3-phosphate (R01068, EC 4.1.2.13). Catalysed by fructose-bisphosphate aldolase, class I: TS85_08930.
D-Ribose 5-phosphate <=> 5-Phospho-alpha-D-ribose 1-diphosphate. ATP + D-Ribose 5-phosphate <=> AMP + 5-Phospho-alpha-D-ribose 1-diphosphate (R01049, EC 2.7.6.1). Catalysed by ribose-phosphate pyrophosphokinase: TS85_19820.
2-Dehydro-3-deoxy-D-gluconate => 2-Dehydro-3-deoxy-6-phospho-D-gluconate. ATP + 2-Dehydro-3-deoxy-D-gluconate <=> ADP + 2-Dehydro-3-deoxy-6-phospho-D-gluconate (R01541, EC 2.7.1.45). Catalysed by 2-dehydro-3-deoxygluconokinase: TS85_17590.
D-Fructose 1,6-bisphosphate => D-Fructose 6-phosphate. D-Fructose 1,6-bisphosphate + H2O <=> D-Fructose 6-phosphate + Orthophosphate (R00762, EC 3.1.3.11). Catalysed by fructose-1,6-bisphosphatase II / sedoheptulose-1,7-bisphosphatase: glpX (TS85_17810).
alpha-D-Glucose 6-phosphate <=> beta-D-Fructose 6-phosphate (R02740, EC 5.3.1.9). Catalysed by glucose-6-phosphate isomerase: TS85_01980.
D-Gluconic acid => 6-Phospho-D-gluconate. ATP + D-Gluconic acid <=> ADP + 6-Phospho-D-gluconate (R01737, EC 2.7.1.12). Catalysed by gluconokinase: TS85_18460.
D-Glucono-1,5-lactone => D-Gluconic acid. D-Glucono-1,5-lactone + H2O <=> D-Gluconic acid (R01519, EC 3.1.1.17). Catalysed by gluconolactonase: TS85_00395, TS85_14090.
D-Ribose <=> D-Ribose 5-phosphate. ATP + D-Ribose <=> ADP + D-Ribose 5-phosphate (R01051, EC 2.7.1.15). Catalysed by ribokinase: TS85_05040, TS85_08340.
Deoxyribose <=> 2-Deoxy-D-ribose 5-phosphate. 2-Deoxy-D-ribose 5-phosphate + ADP <=> Deoxyribose + ATP (R02750, EC 2.7.1.15). Catalysed by ribokinase: TS85_05040, TS85_08340.
D-Glucose => D-Glucono-1,5-lactone. D-Glucose + Ubiquinone <=> D-Glucono-1,5-lactone + Ubiquinol (R06620, EC 1.1.5.2). Catalysed by quinoprotein glucose dehydrogenase: TS85_09805, TS85_14105.

Modules complete in this genome:
Glucuronate degradation, glucuronate => pyruvate + glyceraldehyde-3P (M00061)
PRPP biosynthesis, ribose-5P => PRPP (M00005)
Pentose phosphate pathway, non-oxidative phase, fructose-6P => ribose-5P (M00007)
Entner-Doudoroff pathway, glucose-6P => glyceraldehyde-3P + pyruvate (M00008)
